# Carbohydrate metabolism > fermentation > lactic acid fermentation

Organism: Oryza sativa ssp. indica
Source: MapMan bin assignment (PLAZA 5.0)

Carbohydrate metabolism > fermentation > lactic acid fermentation > L-lactate dehydrogenase (2):
OsR498G0202813900.01 OsR498G0611476400.01

Identifier: 3.11.2
Parent bin: Carbohydrate metabolism > fermentation
Child terms with annotated genes: Carbohydrate metabolism > fermentation > lactic acid fermentation > L-lactate dehydrogenase (2)
